A KEGG organism pathway
Organism: Apis dorsata (giant honeybee) (Eukaryotes > Animals > Insects > Hymenoptera)
Projected from a reference pathway through KEGG orthologs, so not all of it need apply to this organism.
Only part of this genome's gene assignments is listed here.

[Genes]
  102674311: insulysin [K01408; EC 3.4.24.56]
  Lerp (102680293): insulin-like growth factor 2 receptor [K06564]

The pathway described above: Virion - Herpesvirus - Apis dorsata (giant honeybee)
KEGG pathway adr03266
Class: Genetic Information Processing > Information processing in viruses
